# Cell cycle organisation > organelle division > plastid division > peptidoglycan system > UDP-N-acetylmuramic acid pentapeptide formation

Organism: Lupinus albus
Source: MapMan bin assignment (PLAZA 5.0)

Cell cycle organisation > organelle division > plastid division > peptidoglycan system > UDP-N-acetylmuramic acid pentapeptide formation > enzyme MurE (1):
- Lalb_Chr05g0224711

Cell cycle organisation > organelle division > plastid division > peptidoglycan system > UDP-N-acetylmuramic acid pentapeptide formation > D-alanine:D-alanine ligase (DDL) (1):
- Lalb_Chr01g0023511

Identifier: 13.6.1.8.2
Parent bin: Cell cycle organisation > organelle division > plastid division > peptidoglycan system
Child terms with annotated genes: Cell cycle organisation > organelle division > plastid division > peptidoglycan system > UDP-N-acetylmuramic acid pentapeptide formation > enzyme MurE (1); Cell cycle organisation > organelle division > plastid division > peptidoglycan system > UDP-N-acetylmuramic acid pentapeptide formation > D-alanine:D-alanine ligase (DDL) (1)
